Organism: Sandaracinomonas limnophila. Proteins placed by automatic annotation (unreviewed entries).

Other members. Genes: glgB (EOJ36_00370, A0A437PW59)

Pathway: glycogen biosynthesis (glycan biosynthesis) in Sandaracinomonas limnophila.
